Lipoate biosynthesis in Pseudoleptotrichia goodfellowii JCM16774

Genome GCF_007990505.1 (Fusobacteriota); 1 of 3 orthologous groups present.

- LplA, Lipoate-protein ligase A (COG0095; EC 6.3.1.20): FVE72_RS08520 (WP_026738005.1, 330 aa)
Not found in this genome: LipA (COG0320), LipB (COG0321)
